L484_008701 targets
Morus notabilis, PlantRegMap

Method: promoter motif matches that lie in conserved elements or pass the FunTFBS conservation filter

Targets with a functional binding site (FunTFBS) (21):
hypothetical L484_001789 L484_002361 L484_003643 L484_004620 L484_008259 L484_010367 L484_010617 L484_011790 L484_014358 L484_015661 L484_016020 L484_016144 L484_018404 L484_019053 L484_020128 L484_020883 L484_022635 L484_025770 L484_025906 L484_027857

Targets with a motif in a conserved element (66):
L484_022339, L484_003475, L484_009061, L484_013529, L484_012462, L484_014953, L484_002798, L484_014557, L484_004621, L484_017526, L484_012661, L484_001899, L484_012359, L484_020319, L484_001925, L484_022894, L484_018161, L484_019940, L484_022996, L484_012415, L484_001264, L484_025240, L484_009103, L484_013040, Myosin-J,
L484_023594, L484_025574, L484_006804, L484_010091, L484_019048, L484_009446, L484_023022, L484_025958, L484_010053, L484_005589, L484_025649, L484_009344, L484_015637, L484_010502, L484_003676, L484_003666, L484_025091, L484_005673, L484_012911, L484_026377, L484_006840, L484_003044, L484_023132, L484_007142, L484_006462,
L484_010253, L484_018152, L484_026415, L484_025366, L484_007676, L484_010345, L484_009723, L484_018221, L484_007822, L484_009908, L484_016814, L484_019505, L484_004936, L484_026778, L484_001131, L484_026162
